Organism: Homo sapiens

Components:
HPN (Serine protease hepsin, UniProt P05981)
KLRC3 (NKG2-E type II integral membrane protein, UniProt Q07444)
IFNLR1 (Interferon lambda receptor 1, UniProt Q8IU57)
TMEM18 (Transmembrane protein 18, UniProt Q96B42)

hu.MAP: huMAP3_10151.1
Evidence: machine learning method evidence used in automatic assertion (ECO:0008004)

Complex: Predicted complex HPN-IFNLR1-KLRC3-TMEM18
Complex Portal accession: CPX-13082